# Atypical Krabbe Disease due to Saposin A Deficiency

Organism: Mus musculus
Source: Rat Genome Database disease ontology annotations
Evidence codes: ISO sequence orthology

Genes annotated directly (1):
- Psap (prosaposin): ISO from CTD; ISO from OMIM; ISO from ClinVar PMID:1350885

Identifier: DOID:9001061
Synonyms: KRBSAPA; Saposin A Deficiency
Parent terms: is a Krabbe disease
